MapMan bin: Amino acid metabolism > degradation > lysine
Species: Olea europaea
Database: MapMan bin assignment (PLAZA 5.0)
Identifier: 4.2.4
Parent bin: Amino acid metabolism > degradation
Child terms with annotated genes: Amino acid metabolism > degradation > lysine > bifunctional lysine ketoglutarate reductase and saccharopine dehydrogenase (1); Amino acid metabolism > degradation > lysine > piperideine-6-carboxylate dehydrogenase (1)

Amino acid metabolism > degradation > lysine > bifunctional lysine ketoglutarate reductase and saccharopine dehydrogenase (1):
Oeu021231.1

Amino acid metabolism > degradation > lysine > piperideine-6-carboxylate dehydrogenase (1):
Oeu057874.2
